L-lysine degradation via saccharopine pathway in Nyctibius grandis

Class: Amino-acid degradation. Proteins placed by automatic annotation (unreviewed entries).

Sub-pathway: glutaryl-CoA from L-lysine
Step 1 of 6: saccharopine dehydrogenase (NAD(+), L-glutamate-forming) (EC 1.5.1.9); saccharopine dehydrogenase (NADP(+), L-lysine-forming) (EC 1.5.1.8). Genes: Aass (NYCGRA_R08569, A0A7L2G3V4)
  L-saccharopine + NAD(+) + H2O = (S)-2-amino-6-oxohexanoate + L-glutamate + NADH + H(+) [RHEA:24520]
  L-saccharopine + NADP(+) + H2O = L-lysine + 2-oxoglutarate + NADPH + H(+) [RHEA:19373]

Not placed at a step:
Other members. Genes: Dlst (NYCGRA_R12543, A0A7L2GT28)
